Organism: Paraglaciecola arctica BSs20135. Proteins placed by automatic annotation (unreviewed entries).

Sub-pathway: L-homoserine from L-aspartate
Step 1 of 3: aspartate kinase (EC 2.7.2.4). Genes: lysC (GARC_4221, K6YWP8)
  L-aspartate + ATP = 4-phospho-L-aspartate + ADP [RHEA:23776]
Step 1 of 3: aspartate kinase (EC 2.7.2.4); homoserine dehydrogenase (EC 1.1.1.3). Genes: thrA (GARC_2718, K6YSL3)
  L-aspartate + ATP = 4-phospho-L-aspartate + ADP [RHEA:23776]
  L-homoserine + NAD(+) = L-aspartate 4-semialdehyde + NADH + H(+) [RHEA:15757]
  L-homoserine + NADP(+) = L-aspartate 4-semialdehyde + NADPH + H(+) [RHEA:15761]
Step 2 of 3: aspartate-semialdehyde dehydrogenase (EC 1.2.1.11). Genes: asd (GARC_0543, K6XA76)
  L-aspartate 4-semialdehyde + phosphate + NADP(+) = 4-phospho-L-aspartate + NADPH + H(+) [RHEA:24284]

Sub-pathway: L-methionine from L-homocysteine (MetE route)
Step 1 of 1: 5-methyltetrahydropteroyltriglutamate--homocysteine S-methyltransferase (EC 2.1.1.14). Genes: metE (GARC_2906, K6XGW1)
  5-methyltetrahydropteroyltri-L-glutamate + L-homocysteine = tetrahydropteroyltri-L-glutamate + L-methionine [RHEA:21196]

Sub-pathway: L-methionine from L-homocysteine (MetH route)
Step 1 of 1: methionine synthase (EC 2.1.1.13). Genes: metH (GARC_1804, K6Z5R2)
  (6S)-5-methyl-5,6,7,8-tetrahydrofolate + L-homocysteine = (6S)-5,6,7,8-tetrahydrofolate + L-methionine [RHEA:11172]

Sub-pathway: O-succinyl-L-homoserine from L-homoserine
Step 1 of 1: homoserine O-succinyltransferase (EC 2.3.1.46). Genes: metA (GARC_1802, K6YQ58)
  L-homoserine + succinyl-CoA = O-succinyl-L-homoserine + CoA [RHEA:22008]

Not placed at a step:
Other members. Genes: hom (GARC_0862, K6YMJ6)

Pathway: L-methionine biosynthesis via de novo pathway (amino-acid biosynthesis) in Paraglaciecola arctica BSs20135.
